Pathway: Base excision repair - Mycolicibacterium flavescens
KEGG pathway mflv03410
Organism: Mycolicibacterium flavescens (Prokaryotes > Bacteria > Actinomycetota > Mycolicibacterium)
The steps and any description are KEGG's general ones. This genome's genes are matched to them by orthology.
Class: Genetic Information Processing > Replication and repair

Genes
* pdg (NCTC10271_00365): endonuclease III [K10773; EC 3.2.2.-, 4.2.99.18]
* ung (NCTC10271_03391): Uracil-DNA glycosylase [K03648; EC 3.2.2.27]
* mutY (NCTC10271_00433): HhH-GPD family protein [K03575; EC 3.2.2.31]
* NCTC10271_02661: DNA-3-methyladenine glycosylase [K03652; EC 3.2.2.21]
* mutM_1 (NCTC10271_00878): formamidopyrimidine-DNA glycosylase [K10563; EC 3.2.2.23, 4.2.99.18]
* mutM_3 (NCTC10271_03373): formamidopyrimidine-DNA glycosylase Fpg [K10563; EC 3.2.2.23, 4.2.99.18]
* mutM_2 (NCTC10271_01668): formamidopyrimidine-DNA glycosylase [K05522; EC 3.2.2.-, 4.2.99.18]
* nei (NCTC10271_03913): formamidopyrimidine-DNA glycosylase [K05522; EC 3.2.2.-, 4.2.99.18]
* alkA (NCTC10271_01380): 3-methyladenine DNA glycosylase [K13529; EC 3.2.2.21]
* tag (NCTC10271_01223): DNA-3-methyladenine glycosylase I [K01246; EC 3.2.2.20]
* NCTC10271_01277: uracil-DNA glycosylase [K21929; EC 3.2.2.27]
* NCTC10271_02707: uracil-DNA glycosylase family domain protein [K21929; EC 3.2.2.27]
* xthA (NCTC10271_04577): exodeoxyribonuclease III [K01142; EC 3.1.11.2]
* exoA (NCTC10271_03956): exodeoxyribonuclease III Xth [K01142; EC 3.1.11.2]
* nfo (NCTC10271_04149): endonuclease IV [K01151; EC 3.1.21.2]
* polA_2 (NCTC10271_02718): DNA polymerase I [K02335; EC 2.7.7.7]
* ligA (NCTC10271_03447): NAD-dependent DNA ligase [K01972; EC 6.5.1.2]
